Organism: Zea mays

Receptors in cell-cell communication lists:
1. A0A3L6FHQ7: listed by PlantPhoneDB; from orthologs
2. C0HIC2: listed by PlantPhoneDB; from orthologs
3. LOC100285104: listed by PlantPhoneDB; from orthologs

Ligand: B6SZ93